Coenzyme metabolism > iron-sulfur cluster assembly machineries > mitochondrial ISC system > transfer phase > ISC-A1/2/3 component
Cyanidioschyzon merolae, MapMan bin assignment (Mercator4 X4, Ensembl Plants 39)

Identifier: 7.11.2.2.1
Parent bin: Coenzyme metabolism > iron-sulfur cluster assembly machineries > mitochondrial ISC system > transfer phase

Genes assigned to this bin (1):
- CYME_CMT264C (probable iron-sulfur cluster assembly protein IscA)
